DUMP biosynthesis in Moritella marina ATCC 15381

Class: Pyrimidine metabolism. Proteins placed by automatic annotation (unreviewed entries).

Sub-pathway: dUMP from dCTP (dUTP route)
Step 1 of 2: dCTP deaminase (EC 3.5.4.13). Genes: dcd (FR932_05595, A0A5J6WJ93)
  dCTP + H2O + H(+) = dUTP + NH4(+) [RHEA:22680]
Step 2 of 2: dUTP diphosphatase (EC 3.6.1.23). Genes: dut (FR932_16995, A0A5J6WSN4)
  dUTP + H2O = dUMP + diphosphate + H(+) [RHEA:10248]
